Citrate cycle (TCA cycle) - Peribacillus frigoritolerans
KEGG pathway pfri00020
Organism: Peribacillus frigoritolerans (Prokaryotes > Bacteria > Bacilli > Peribacillus)
Genes are placed on KEGG's reference pathway by orthology. The organism may not use every step.
Class: Metabolism > Carbohydrate metabolism

The citrate cycle (TCA cycle, Krebs cycle) is an important aerobic pathway for the final steps of the oxidation of carbohydrates and fatty acids. The cycle starts with acetyl-CoA, the activated form of acetate, derived from glycolysis and pyruvate oxidation for carbohydrates and from beta oxidation of fatty acids. The two-carbon acetyl group in acetyl-CoA is transferred to the four-carbon compound of oxaloacetate to form the six-carbon compound of citrate. In a series of reactions two carbons in citrate are oxidized to CO2 and the reaction pathway supplies NADH for use in the oxidative phosphorylation and other metabolic processes. The pathway also supplies important precursor metabolites including 2-oxoglutarate. At the end of the cycle the remaining four-carbon part is transformed back to oxaloacetate. According to the genome sequence data, many organisms seem to lack genes for the full cycle, but contain genes for specific segments.

Citrate cycle (TCA cycle, Krebs cycle) (module M00009, complete in this genome):
1) Acetyl-CoA + Oxaloacetate <=> Citrate. Citrate + CoA <=> Acetyl-CoA + H2O + Oxaloacetate (R00351, EC 2.3.3.5). Catalysed by 2-methylcitrate synthase: citZ (L8956_18785).
2) Citrate <=> Isocitrate. Citrate <=> cis-Aconitate + H2O (R01325, EC 4.2.1.3). Catalysed by aconitate hydratase A / 2-methylisocitrate dehydratase: acnA (L8956_11465). Then: Isocitrate <=> cis-Aconitate + H2O (R01900, EC 4.2.1.3). Catalysed by aconitate hydratase A / 2-methylisocitrate dehydratase: acnA. Alternatively: Citrate <=> Isocitrate (R01324, EC 4.2.1.3). Catalysed by aconitate hydratase A / 2-methylisocitrate dehydratase: acnA.
3) Isocitrate => 2-Oxoglutarate. Isocitrate + NADP+ <=> Oxalosuccinate + NADPH + H+ (R01899, EC 1.1.1.42). Catalysed by isocitrate dehydrogenase: icd (L8956_18780). Then: Oxalosuccinate <=> 2-Oxoglutarate + CO2 (R00268, EC 1.1.1.42). Catalysed by isocitrate dehydrogenase: icd. Alternatively: Isocitrate + NADP+ <=> 2-Oxoglutarate + CO2 + NADPH + H+ (R00267, EC 1.1.1.42). Catalysed by isocitrate dehydrogenase: icd.
4) 2-Oxoglutarate + Enzyme N6-(lipoyl)lysine => [Dihydrolipoyllysine-residue succinyltransferase] S-succinyldihydrolipoyllysine. 2-Oxoglutarate + Thiamin diphosphate <=> 3-Carboxy-1-hydroxypropyl-ThPP + CO2 (R00621, EC 1.2.4.2). Catalysed by 2-oxoglutarate dehydrogenase E1 component: L8956_14535. Then: 3-Carboxy-1-hydroxypropyl-ThPP + Enzyme N6-(lipoyl)lysine <=> [Dihydrolipoyllysine-residue succinyltransferase] S-succinyldihydrolipoyllysine + Thiamin diphosphate (R03316, EC 1.2.4.2). Catalysed by 2-oxoglutarate dehydrogenase E1 component: L8956_14535. Alternatively: 2-Oxoglutarate + Enzyme N6-(lipoyl)lysine <=> [Dihydrolipoyllysine-residue succinyltransferase] S-succinyldihydrolipoyllysine + CO2 (R01700, EC 1.2.4.2). Catalysed by 2-oxoglutarate dehydrogenase E1 component: L8956_14535.
5) [Dihydrolipoyllysine-residue succinyltransferase] S-succinyldihydrolipoyllysine <=> Succinyl-CoA + Enzyme N6-(dihydrolipoyl)lysine. Succinyl-CoA + Enzyme N6-(dihydrolipoyl)lysine <=> CoA + [Dihydrolipoyllysine-residue succinyltransferase] S-succinyldihydrolipoyllysine (R02570, EC 2.3.1.61). Catalysed by 2-oxoglutarate dehydrogenase E2 component (dihydrolipoamide succinyltransferase): odhB (L8956_14530).
6) Enzyme N6-(dihydrolipoyl)lysine <=> Enzyme N6-(lipoyl)lysine. Enzyme N6-(dihydrolipoyl)lysine + NAD+ <=> Enzyme N6-(lipoyl)lysine + NADH + H+ (R07618, EC 1.8.1.4). Catalysed by dihydrolipoyl dehydrogenase: lpdA (L8956_05730), lpdA (L8956_07595), lpdA (L8956_12530), lpdA (L8956_16745).
* Alternative to steps 4-5: 2-Oxoglutarate <=> Succinyl-CoA. 2 Reduced ferredoxin + Succinyl-CoA + CO2 + 2 H+ <=> 2 Oxidized ferredoxin + 2-Oxoglutarate + CoA (R01197, EC 1.2.7.11, 1.2.7.3). Catalysed by 2-oxoglutarate/2-oxoacid ferredoxin oxidoreductase subunit alpha: L8956_08665; 2-oxoglutarate/2-oxoacid ferredoxin oxidoreductase subunit beta: L8956_08670.
7) Succinyl-CoA <=> Succinate. ATP + Succinate + CoA <=> ADP + Orthophosphate + Succinyl-CoA (R00405, EC 6.2.1.5). Catalysed by succinyl-CoA synthetase alpha subunit: sucD (L8956_08330); succinyl-CoA synthetase beta subunit: sucC (L8956_08325). Alternatively: Succinyl-CoA + Acetate <=> Acetyl-CoA + Succinate (R10343, EC 2.8.3.18). Catalysed by succinyl-CoA:acetate CoA-transferase: L8956_02970.
8) Succinate <=> Fumarate. Quinone + Succinate <=> Hydroquinone + Fumarate (R02164, EC 1.3.5.1). Catalysed by succinate dehydrogenase flavoprotein subunit: sdhA (L8956_18480); succinate dehydrogenase iron-sulfur subunit: sdhB (L8956_18475); succinate dehydrogenase cytochrome b subunit: L8956_18485.
9) Fumarate <=> (S)-Malate. (S)-Malate <=> Fumarate + H2O (R01082, EC 4.2.1.2). Catalysed by fumarate hydratase, class I: L8956_03235; fumarate hydratase, class II: fumC (L8956_05850).
10) (S)-Malate => Oxaloacetate. (S)-Malate + NAD+ <=> Oxaloacetate + NADH + H+ (R00342, EC 1.1.1.37). Catalysed by malate dehydrogenase: mdh (L8956_18775). Alternatively: (S)-Malate + Quinone <=> Oxaloacetate + Hydroquinone (R00361, EC 1.1.5.4). Catalysed by malate dehydrogenase (quinone): L8956_03305.

Pyruvate oxidation, pyruvate => acetyl-CoA (module M00307, complete in this genome):
1) Pyruvate + Thiamin diphosphate => 2-(alpha-Hydroxyethyl)thiamine diphosphate. Pyruvate + Thiamin diphosphate <=> 2-(alpha-Hydroxyethyl)thiamine diphosphate + CO2 (R00014, EC 1.2.4.1). Catalysed by pyruvate dehydrogenase E1 component subunit alpha: pdhA (L8956_07580); pyruvate dehydrogenase E1 component subunit beta: L8956_07585.
2) 2-(alpha-Hydroxyethyl)thiamine diphosphate + Enzyme N6-(lipoyl)lysine <=> [Dihydrolipoyllysine-residue acetyltransferase] S-acetyldihydrolipoyllysine + Thiamin diphosphate (R03270, EC 1.2.4.1). Catalysed by pyruvate dehydrogenase E1 component subunit alpha: pdhA; pyruvate dehydrogenase E1 component subunit beta: L8956_07585.
3) [Dihydrolipoyllysine-residue acetyltransferase] S-acetyldihydrolipoyllysine <=> Acetyl-CoA + Enzyme N6-(dihydrolipoyl)lysine. Acetyl-CoA + Enzyme N6-(dihydrolipoyl)lysine <=> CoA + [Dihydrolipoyllysine-residue acetyltransferase] S-acetyldihydrolipoyllysine (R02569, EC 2.3.1.12). Catalysed by pyruvate dehydrogenase E2 component (dihydrolipoyllysine-residue acetyltransferase): L8956_07590, L8956_12525.
* Alternative to steps 1-3: Pyruvate => Acetyl-CoA. Pyruvate + CoA + NAD+ <=> Acetyl-CoA + CO2 + NADH + H+ (R00209, EC 1.2.1.104). Catalysed by pyruvate dehydrogenase E1 component subunit alpha: pdhA; pyruvate dehydrogenase E1 component subunit beta: L8956_07585; dihydrolipoyl dehydrogenase: lpdA; pyruvate dehydrogenase E2 component (dihydrolipoyllysine-residue acetyltransferase): L8956_07590, L8956_12525. Alternatively: 2 Reduced ferredoxin + Acetyl-CoA + CO2 + 2 H+ <=> 2 Oxidized ferredoxin + Pyruvate + CoA (R01196, EC 1.2.7.11). Catalysed by 2-oxoglutarate/2-oxoacid ferredoxin oxidoreductase subunit alpha: L8956_08665; 2-oxoglutarate/2-oxoacid ferredoxin oxidoreductase subunit beta: L8956_08670.
4) Enzyme N6-(dihydrolipoyl)lysine <=> Enzyme N6-(lipoyl)lysine. Reaction R07618 (lpdA), as in step 6 of module M00009.

Further reactions:
* Oxaloacetate => Phosphoenolpyruvate. ATP + Oxaloacetate <=> ADP + Phosphoenolpyruvate + CO2 (R00341, EC 4.1.1.49). Catalysed by phosphoenolpyruvate carboxykinase (ATP): pckA (L8956_23510).
* Pyruvate => Oxaloacetate. ATP + Pyruvate + HCO3- <=> ADP + Orthophosphate + Oxaloacetate (R00344, EC 6.4.1.1). Catalysed by pyruvate carboxylase: pyc (L8956_07740).

Compounds on the reference map, across all species:
Pyruvate; Acetyl-CoA; 2-Oxoglutarate; Oxaloacetate; Succinate; Thiamin diphosphate; Phosphoenolpyruvate; Succinyl-CoA; Fumarate; (S)-Malate; Citrate; Isocitrate; cis-Aconitate; 2-(alpha-Hydroxyethyl)thiamine diphosphate; Oxalosuccinate; 3-Carboxy-1-hydroxypropyl-ThPP; Enzyme N6-(lipoyl)lysine; Enzyme N6-(dihydrolipoyl)lysine; [Dihydrolipoyllysine-residue succinyltransferase] S-succinyldihydrolipoyllysine; [Dihydrolipoyllysine-residue acetyltransferase] S-acetyldihydrolipoyllysine

Modules complete in this genome:
* Citrate cycle, first carbon oxidation, oxaloacetate => 2-oxoglutarate (M00010)
* Citrate cycle, second carbon oxidation, 2-oxoglutarate => oxaloacetate (M00011)
* Gluconeogenesis, oxaloacetate => fructose-6P (M00003)
* Citrate cycle (TCA cycle, Krebs cycle) (M00009)
* Pyruvate oxidation, pyruvate => acetyl-CoA (M00307)

Related pathways:
* Glycolysis / Gluconeogenesis; Ascorbate and aldarate metabolism; Fatty acid biosynthesis; Fatty acid degradation; Oxidative phosphorylation; Arginine biosynthesis; Alanine, aspartate and glutamate metabolism; Valine, leucine and isoleucine degradation; Tyrosine metabolism; D-Amino acid metabolism; Glyoxylate and dicarboxylate metabolism
